Oxidative phosphorylation in Actinomadura physcomitrii

Class: Energy metabolism. Proteins placed by automatic annotation (unreviewed entries).

Member: cytochrome-c oxidase (EC 7.1.1.9). Genes: ctaD (F8568_007640, A0A6I4M2M5), ctaD (F8568_004510, A0A6I4M666), ctaD (F8568_012560, A0A6I4MB08)
  4 Fe(II)-[cytochrome c] + O2 + 8 H(+)(in) = 4 Fe(III)-[cytochrome c] + 2 H2O + 4 H(+)(out) [RHEA:11436]
